Nitrate reduction (assimilation) in Gomphillus americanus

Class: Nitrogen metabolism. Proteins placed by automatic annotation (unreviewed entries).

Member: nitrite reductase [NAD(P)H] (EC 1.7.1.4); nitrite reductase (NADH) (EC 1.7.1.15). Genes: GOMPHAMPRED_007768 (A0A8H3EYW7)
  NH4(+) + 3 NAD(+) + 2 H2O = nitrite + 3 NADH + 5 H(+) [RHEA:24628]
  NH4(+) + 3 NADP(+) + 2 H2O = nitrite + 3 NADPH + 5 H(+) [RHEA:24632]
